# Mismatch repair - Dokdonella koreensis
KEGG pathway dko03430
Organism: Dokdonella koreensis (Prokaryotes > Bacteria > other Gammaproteobacteria > Dokdonella)
Derived from the reference map by orthology, which does not show that the pathway is active here.
Class: Genetic Information Processing > Replication and repair

Genes
I596_2303: DNA mismatch repair protein MutS [K03555]
I596_2686: DNA mismatch repair protein MutL [K03572]
I596_3447: ATP-dependent DNA helicase UvrD/PcrA [K03657; EC 5.6.2.4]
I596_3526: Exonuclease I [K01141; EC 3.1.11.1]
I596_1536: Exodeoxyribonuclease 7 large subunit [K03601; EC 3.1.11.6]
I596_1967: Exodeoxyribonuclease 7 small subunit [K03602; EC 3.1.11.6]
I596_1628: Exonuclease RecJ [K07462; EC 3.1.-.-]
I596_819: Single-stranded DNA-binding protein [K03111]
I596_906: DNA polymerase III subunit alpha [K02337; EC 2.7.7.7]
I596_3820: DNA polymerase III subunit beta [K02338; EC 2.7.7.7]
I596_2429: DNA polymerase III subunits gamma and tau [K02343; EC 2.7.7.7]
I596_2000: DNA polymerase III subunit delta [K02340; EC 2.7.7.7]
I596_2273: DNA polymerase III, delta'' subunit [K02341; EC 2.7.7.7]
I596_2126: DNA polymerase III, epsilon subunit [K02342; EC 2.7.7.7]
I596_3220: DNA polymerase III subunit chi [K02339; EC 2.7.7.7]
I596_382: DNA ligase [K01972; EC 6.5.1.2]
